L-isoleucine biosynthesis in Clostridium cylindrosporum DSM 605

Class: Amino-acid biosynthesis. Proteins placed by automatic annotation (unreviewed entries).

Sub-pathway: 2-oxobutanoate from L-threonine
Step 1 of 1: threonine ammonia-lyase (EC 4.3.1.19). Genes: tdcB (CLCY_11c00380, A0A0J8DEP8)
  L-threonine = 2-oxobutanoate + NH4(+) [RHEA:22108]

Sub-pathway: 2-oxobutanoate from pyruvate
Step 1 of 3: (R)-citramalate synthase (EC 2.3.3.21). Genes: CLCY_1c04360 (A0A0J8D5S2)
  pyruvate + acetyl-CoA + H2O = (3R)-citramalate + CoA + H(+) [RHEA:19045]

Sub-pathway: L-isoleucine from 2-oxobutanoate
Step 1 of 4: acetolactate synthase (EC 2.2.1.6). Genes: ilvH (CLCY_1c04310, A0A0J8D5R7), ilvB (CLCY_11c00390, A0A0J8D9I5), ilvB (CLCY_1c04320, A0A0J8DA69)
  2 pyruvate + H(+) = (2S)-2-acetolactate + CO2 [RHEA:25249]
Step 2 of 4: ketol-acid reductoisomerase (NADP(+)) (EC 1.1.1.86); ketol-acid reductoisomerase [NAD(P)(+)] (EC 1.1.1.383). Genes: ilvC (CLCY_1c04370, A0A0J8DA74)
  (2R)-2,3-dihydroxy-3-methylbutanoate + NADP(+) = (2S)-2-acetolactate + NADPH + H(+) [RHEA:22068]
  (2R,3R)-2,3-dihydroxy-3-methylpentanoate + NADP(+) = (S)-2-ethyl-2-hydroxy-3-oxobutanoate + NADPH + H(+) [RHEA:13493]
Step 3 of 4: dihydroxy-acid dehydratase (EC 4.2.1.9). Genes: ilvD (CLCY_11c00400, A0A0J8G4V2)
  (2R,3R)-2,3-dihydroxy-3-methylpentanoate = (S)-3-methyl-2-oxopentanoate + H2O [RHEA:27694]
  (2R)-2,3-dihydroxy-3-methylbutanoate = 3-methyl-2-oxobutanoate + H2O [RHEA:24809]
Step 4 of 4: branched-chain-amino-acid transaminase (EC 2.6.1.42). Genes: ilvE (CLCY_1c03770, A0A0J8DA14)
  L-isoleucine + 2-oxoglutarate = (S)-3-methyl-2-oxopentanoate + L-glutamate [RHEA:24801]
  L-valine + 2-oxoglutarate = 3-methyl-2-oxobutanoate + L-glutamate [RHEA:24813]
  L-leucine + 2-oxoglutarate = 4-methyl-2-oxopentanoate + L-glutamate [RHEA:18321]
